A KEGG organism pathway
Organism: Coccomyxa subellipsoidea (Eukaryotes > Plants > Green algae > Trebouxiophyceae)
Derived from the reference map by orthology, which does not show that the pathway is active here.

Interactions and regulation (reference wiring, genes placed by orthology):
* COCSUDRAFT_1729 [CRY1] inhibits COCSUDRAFT_18646 [RFWD2]/COCSUDRAFT_4871 [RFWD2]/COCSUDRAFT_52365 [RFWD2].
* COCSUDRAFT_18646 [RFWD2]/COCSUDRAFT_4871 [RFWD2]/COCSUDRAFT_52365 [RFWD2] inhibits COCSUDRAFT_56693 [HY5] by ubiquitination.

Genes:
* COCSUDRAFT_13384: casein kinase II alpha subunit [K03097; EC 2.7.11.1]
* COCSUDRAFT_22902: hypothetical protein [K03115]
* COCSUDRAFT_1729: hypothetical protein [K12118]
* COCSUDRAFT_18646: WD40 repeat-like protein [K10143; EC 2.3.2.27]
* COCSUDRAFT_4871: WD40 repeat-like protein [K10143; EC 2.3.2.27]
* COCSUDRAFT_52365: WD40 repeat-like protein [K10143; EC 2.3.2.27]
* COCSUDRAFT_56693: hypothetical protein [K16241]

The pathway described above: Circadian rhythm - plant - Coccomyxa subellipsoidea
KEGG pathway csl04712
Class: Organismal Systems > Environmental adaptation
